A KEGG organism pathway
Organism: Lysinibacillus capsici (Prokaryotes > Bacteria > Bacilli > Lysinibacillus)
The steps and any description are KEGG's general ones. This genome's genes are matched to them by orthology.

## Reaction sequence 1
(1) D-Fructose 6-phosphate => D-Glucosamine 6-phosphate. L-Glutamine + D-Fructose 6-phosphate <=> L-Glutamate + D-Glucosamine 6-phosphate (R00768, EC 2.6.1.16). Catalysed by glutamine---fructose-6-phosphate transaminase (isomerizing): glmS (ICJ70_01825).
(2) D-Glucosamine 6-phosphate <=> alpha-D-Glucosamine 1-phosphate. alpha-D-Glucosamine 1-phosphate <=> D-Glucosamine 6-phosphate (R02060, EC 5.4.2.10). Catalysed by phosphoglucosamine mutase: ICJ70_01815.
(3) alpha-D-Glucosamine 1-phosphate => N-Acetyl-alpha-D-glucosamine 1-phosphate. Acetyl-CoA + alpha-D-Glucosamine 1-phosphate <=> CoA + N-Acetyl-alpha-D-glucosamine 1-phosphate (R05332, EC 2.3.1.157). Catalysed by bifunctional UDP-N-acetylglucosamine pyrophosphorylase / glucosamine-1-phosphate N-acetyltransferase: glmU (ICJ70_24135).
(4) N-Acetyl-alpha-D-glucosamine 1-phosphate => UDP-N-acetyl-alpha-D-glucosamine. UTP + N-Acetyl-alpha-D-glucosamine 1-phosphate <=> Diphosphate + UDP-N-acetyl-alpha-D-glucosamine (R00416, EC 2.7.7.23). Catalysed by bifunctional UDP-N-acetylglucosamine pyrophosphorylase / glucosamine-1-phosphate N-acetyltransferase: glmU.
(5) UDP-N-acetyl-alpha-D-glucosamine => UDP-N-acetyl-3-(1-carboxyvinyl)-D-glucosamine. Phosphoenolpyruvate + UDP-N-acetyl-alpha-D-glucosamine <=> UDP-N-acetyl-3-(1-carboxyvinyl)-D-glucosamine + Orthophosphate (R00660, EC 2.5.1.7). Catalysed by UDP-N-acetylglucosamine 1-carboxyvinyltransferase: murA (ICJ70_21400), ICJ70_21570.
(6) UDP-N-acetyl-3-(1-carboxyvinyl)-D-glucosamine => UDP-N-acetylmuramate. UDP-N-acetylmuramate + NAD+ <=> UDP-N-acetyl-3-(1-carboxyvinyl)-D-glucosamine + NADH + H+ (R03191, EC 1.3.1.98). Catalysed by UDP-N-acetylmuramate dehydrogenase: murB (ICJ70_02990). Alternatively: UDP-N-acetylmuramate + NADP+ <=> UDP-N-acetyl-3-(1-carboxyvinyl)-D-glucosamine + NADPH + H+ (R03192, EC 1.3.1.98). Catalysed by UDP-N-acetylmuramate dehydrogenase: murB.

## Further reactions
- D-Glucosamine 6-phosphate => D-Fructose 6-phosphate. D-Glucosamine 6-phosphate + H2O <=> D-Fructose 6-phosphate + Ammonia (R00765, EC 3.5.99.6). Catalysed by glucosamine-6-phosphate deaminase: nagB (ICJ70_04520), ICJ70_15650.
- UDP-N-acetyl-alpha-D-glucosamine <=> UDP-N-acetyl-D-mannosamine (R00420, EC 5.1.3.14). Catalysed by UDP-N-acetylglucosamine 2-epimerase (non-hydrolysing): wecB (ICJ70_21455).
- N-Acetyl-D-glucosamine 6-phosphate => D-Glucosamine 6-phosphate. N-Acetyl-D-glucosamine 6-phosphate + H2O <=> D-Glucosamine 6-phosphate + Acetate (R02059, EC 3.5.1.25). Catalysed by N-acetylglucosamine-6-phosphate deacetylase: nagA (ICJ70_15660).
- N-Acetyl-D-glucosamine => N-Acetyl-D-glucosamine 6-phosphate. Protein N(pi)-phospho-L-histidine + N-Acetyl-D-glucosamine <=> Protein histidine + N-Acetyl-D-glucosamine 6-phosphate (R05199, EC 2.7.1.193). Catalysed by N-acetylglucosamine PTS system EIICBA or EIICB component: ICJ70_15665.
- Chitobiose => N-Acetyl-D-glucosamine. Chitobiose + H2O <=> 2 N-Acetyl-D-glucosamine (R00022, EC 3.2.1.52). Catalysed by beta-N-acetylhexosaminidase: nagZ (ICJ70_15100).
- N-Acetylmuramic acid 6-phosphate <=> N-Acetyl-D-glucosamine 6-phosphate. (R)-Lactate + N-Acetyl-D-glucosamine 6-phosphate <=> N-Acetylmuramic acid 6-phosphate + H2O (R08555, EC 4.2.1.126). Catalysed by N-acetylmuramic acid 6-phosphate etherase: murQ (ICJ70_22910).
- D-Fructose => D-Fructose 6-phosphate. ATP + D-Fructose <=> ADP + D-Fructose 6-phosphate (R00760, EC 2.7.1.4). Catalysed by fructokinase: ICJ70_16225, ICJ70_23760.

The pathway described above: Amino sugar and nucleotide sugar metabolism - Lysinibacillus capsici
KEGG pathway lcap00520
Class: Metabolism > Glycan biosynthesis and metabolism

## Modules complete in this genome
- UDP-GlcNAc biosynthesis, prokaryotes, Fru-6P => UDP-GlcNAc (M00909)
- UDP-MurNAc biosynthesis, Fru-6P => UDP-MurNAc (M00995)
